# Porphyrin metabolism - Lactobacillus kullabergensis
KEGG pathway lkl00860
Organism: Lactobacillus kullabergensis (Prokaryotes > Bacteria > Bacilli > Lactobacillus)
Derived from the reference map by orthology, which does not show that the pathway is active here.
Only part of this genome's gene assignments is listed here.
Class: Metabolism > Metabolism of cofactors and vitamins

Porphyrins are a group of chemical compounds with the backbone ring structure consisting of four linked pyrrole units. Metal complexes of porphyrins, as well as those of corrinoids with the one-carbon shorter ring structure, play important biological roles. They include iron-containing heme, magnesium-containing chlorophyll, nickel-containing coenzyme F430 and cobalt-containing cobamide (such as vitamin B12 coenzyme) as shown in this map.

Reactions:
* Cob(II)yrinate a,c diamide => Adenosyl cobyrinate a,c diamide. 2 ATP + 2 Cob(II)yrinate a,c diamide + [Reduced NADPH---hemoprotein reductase] <=> 2 Triphosphate + 2 Adenosyl cobyrinate a,c diamide + [Oxidized NADPH---hemoprotein reductase] (R12184, EC 2.5.1.17). Catalysed by cob(I)alamin adenosyltransferase: DKL58_00340.
* Cob(I)yrinate a,c diamide => Adenosyl cobyrinate a,c diamide. Cob(I)yrinate a,c diamide + ATP <=> Adenosyl cobyrinate a,c diamide + Triphosphate (R05220, EC 2.5.1.17). Catalysed by cob(I)alamin adenosyltransferase: DKL58_00340.
* Cob(I)alamin => Cobamide coenzyme. ATP + Cob(I)alamin <=> Triphosphate + Cobamide coenzyme (R01492, EC 2.5.1.17). Catalysed by cob(I)alamin adenosyltransferase: DKL58_00340.
* Cobinamide => Adenosyl cobinamide. ATP + Cobinamide <=> Triphosphate + Adenosyl cobinamide (R07268, EC 2.5.1.17). Catalysed by cob(I)alamin adenosyltransferase: DKL58_00340.
